# RNA processing > organelle machinery > post-transcriptional gene expression regulation

Organism: Ceratophyllum demersum
Source: MapMan bin assignment (PLAZA 5.0)

RNA processing > organelle machinery > post-transcriptional gene expression regulation > plastidial mRNA chaperone (RLSB/BSF) (1):
CDE02G3532

RNA processing > organelle machinery > post-transcriptional gene expression regulation > plastidial mRNA processing factor (SOT5) (2):
CDE02G3670, CDE05G2152

RNA processing > organelle machinery > post-transcriptional gene expression regulation > plastidial mRNA processing factor (CRP1) (2):
CDE02G1751 CDE04G2934

RNA processing > organelle machinery > post-transcriptional gene expression regulation > plastidial mRNA processing factor (PPR10) (4):
CDE04G2598, CDE06G2586, CDE07G1469, CDE07G1890

RNA processing > organelle machinery > post-transcriptional gene expression regulation > plastidial transcript stability factor (HCF152) (1):
CDE08G0924

RNA processing > organelle machinery > post-transcriptional gene expression regulation > plastidial transcript stability factor (HCF107) (2):
- CDE01G0483
- CDE12G0762

RNA processing > organelle machinery > post-transcriptional gene expression regulation > plastidial RNA processing factor (PPR287) (1):
CDE05G1065

RNA processing > organelle machinery > post-transcriptional gene expression regulation > mitochondrial transcript stability factor (MTSF1) (1):
CDE07G1249

RNA processing > organelle machinery > post-transcriptional gene expression regulation > plastidial rRNA processing factor (SOT1) (1):
CDE02G3014

RNA processing > organelle machinery > post-transcriptional gene expression regulation > plastidial RNA processing factor (SVR7) (1):
- CDE05G1508

Identifier: 16.11.5
Parent bin: RNA processing > organelle machinery
Child terms with annotated genes: RNA processing > organelle machinery > post-transcriptional gene expression regulation > plastidial mRNA chaperone (RLSB/BSF) (1); RNA processing > organelle machinery > post-transcriptional gene expression regulation > plastidial mRNA processing factor (SOT5) (2); RNA processing > organelle machinery > post-transcriptional gene expression regulation > plastidial mRNA processing factor (CRP1) (2); RNA processing > organelle machinery > post-transcriptional gene expression regulation > plastidial mRNA processing factor (PPR10) (4); RNA processing > organelle machinery > post-transcriptional gene expression regulation > plastidial transcript stability factor (HCF152) (1); RNA processing > organelle machinery > post-transcriptional gene expression regulation > plastidial transcript stability factor (HCF107) (2); RNA processing > organelle machinery > post-transcriptional gene expression regulation > plastidial RNA processing factor (PPR287) (1); RNA processing > organelle machinery > post-transcriptional gene expression regulation > mitochondrial transcript stability factor (MTSF1) (1); RNA processing > organelle machinery > post-transcriptional gene expression regulation > plastidial rRNA processing factor (SOT1) (1); RNA processing > organelle machinery > post-transcriptional gene expression regulation > plastidial RNA processing factor (SVR7) (1)
